Pathway: Biosynthesis of vancomycin group antibiotics - Acetomicrobium mobile
KEGG pathway amo01055
Organism: Acetomicrobium mobile (Prokaryotes > Bacteria > Synergistota > Acetomicrobium)
Derived from the reference map by orthology, which does not show that the pathway is active here.
Class: Metabolism > Metabolism of terpenoids and polyketides

[Reactions]
- dTDP-glucose => dTDP-4-oxo-6-deoxy-D-glucose. dTDP-glucose <=> dTDP-4-oxo-6-deoxy-D-glucose + H2O (R06513, EC 4.2.1.46). Catalysed by dTDP-glucose 4,6-dehydratase: Anamo_1231.
- (S)-4-Hydroxymandelate => 4-Hydroxyphenylglyoxylate. (S)-4-Hydroxymandelate + Oxygen <=> 4-Hydroxyphenylglyoxylate + Hydrogen peroxide (R06633, EC 1.1.3.46). Catalysed by 4-hydroxymandelate oxidase: Anamo_1914.
